A KEGG organism pathway
Organism: Photobacterium atrarenae (Prokaryotes > Bacteria > other Gammaproteobacteria > Photobacterium)
The steps and any description are KEGG's general ones. This genome's genes are matched to them by orthology.
Only part of this genome's gene assignments is listed here.

## Genes
- dnaK (NNL38_12785): molecular chaperone DnaK [K04043]
- groL (NNL38_14880): (GenBank) chaperonin GroEL [K04077; EC 5.6.1.7]
- groL (NNL38_20775): (GenBank) chaperonin GroEL [K04077; EC 5.6.1.7]
- htpG (NNL38_04330): molecular chaperone HtpG [K04079]

This pathway is Integrated stress response (ISR) signaling pathway - Photobacterium atrarenae.
KEGG pathway pate04156
Class: Cellular Processes > Cell growth and death
